A KEGG organism pathway
Organism: Helicobacter mustelae (Prokaryotes > Bacteria > Campylobacterota > Helicobacter)
The steps and any description are KEGG's general ones. This genome's genes are matched to them by orthology.

Reaction sequence 1 (genes listed for only part of it):
Step 1: GTP => 2,5-Diamino-6-(5-phospho-D-ribosylamino)pyrimidin-4(3H)-one. GTP + 4 H2O <=> Formate + 2,5-Diamino-6-(5-phospho-D-ribosylamino)pyrimidin-4(3H)-one + 2 Orthophosphate (R00425, EC 3.5.4.25). Catalysed by GTP cyclohydrolase II: ribA (HMU06770); 3,4-dihydroxy 2-butanone 4-phosphate synthase / GTP cyclohydrolase II: ribA (HMU12040).
Step 2: 2,5-Diamino-6-(5-phospho-D-ribosylamino)pyrimidin-4(3H)-one => 5-Amino-6-(5'-phosphoribosylamino)uracil. 2,5-Diamino-6-(5-phospho-D-ribosylamino)pyrimidin-4(3H)-one + H2O <=> 5-Amino-6-(5'-phosphoribosylamino)uracil + Ammonia (R03459, EC 3.5.4.26). Catalysed by diaminohydroxyphosphoribosylaminopyrimidine deaminase / 5-amino-6-(5-phosphoribosylamino)uracil reductase: ribD (HMU06270).
Step 3: 5-Amino-6-(5'-phosphoribosylamino)uracil => 5-Amino-6-(5'-phospho-D-ribitylamino)uracil. 5-Amino-6-(5'-phospho-D-ribitylamino)uracil + NADP+ <=> 5-Amino-6-(5'-phosphoribosylamino)uracil + NADPH + H+ (R03458, EC 1.1.1.193). Catalysed by diaminohydroxyphosphoribosylaminopyrimidine deaminase / 5-amino-6-(5-phosphoribosylamino)uracil reductase: ribD.
Step 4: 5-Amino-6-(5'-phospho-D-ribitylamino)uracil => 5-Amino-6-(1-D-ribitylamino)uracil. Reaction R07280. No gene is listed for this step.
Step 5: New starting compound: D-Ribulose 5-phosphate => L-3,4-Dihydroxybutan-2-one 4-phosphate. D-Ribulose 5-phosphate <=> L-3,4-Dihydroxybutan-2-one 4-phosphate + Formate (R07281, EC 4.1.99.12). Catalysed by 3,4-dihydroxy 2-butanone 4-phosphate synthase / GTP cyclohydrolase II: ribA.
Step 6: 5-Amino-6-(1-D-ribitylamino)uracil + L-3,4-Dihydroxybutan-2-one 4-phosphate => 6,7-Dimethyl-8-(D-ribityl)lumazine. 5-Amino-6-(1-D-ribitylamino)uracil + L-3,4-Dihydroxybutan-2-one 4-phosphate <=> 6,7-Dimethyl-8-(D-ribityl)lumazine + 2 H2O + Orthophosphate (R04457, EC 2.5.1.78). Catalysed by 6,7-dimethyl-8-ribityllumazine synthase: ribH (HMU01630).
Step 7: 6,7-Dimethyl-8-(D-ribityl)lumazine => Riboflavin. 2 6,7-Dimethyl-8-(D-ribityl)lumazine <=> Riboflavin + 5-Amino-6-(1-D-ribitylamino)uracil (R00066, EC 2.5.1.9). Catalysed by riboflavin synthase: ribA (HMU11580).
Step 8: Riboflavin => FMN. ATP + Riboflavin <=> ADP + FMN (R00549, EC 2.7.1.26). Catalysed by riboflavin kinase / FMN adenylyltransferase: ribF (HMU05690).
Step 9: FMN => FAD. ATP + FMN <=> Diphosphate + FAD (R00161, EC 2.7.7.2). Catalysed by riboflavin kinase / FMN adenylyltransferase: ribF.

Further reactions:
- Dimethylallyl phosphate + Reduced FMN => Prenylated FMNH2. Dimethylallyl phosphate + Reduced FMN <=> Prenylated FMNH2 + Orthophosphate (R11225, EC 2.5.1.129). Catalysed by flavin prenyltransferase: HMU02760.

Compounds on the reference map, across all species:
FAD; GTP; FMN; D-Ribulose 5-phosphate; Dimethylallyl diphosphate; Riboflavin; Ribitol; Reduced riboflavin; 5-Amino-6-(5'-phosphoribosylamino)uracil; 2,5-Diamino-6-(5-phospho-D-ribosylamino)pyrimidin-4(3H)-one; FADH2; Prenol; Lumichrome; Reduced FMN; Dimethylbenzimidazole; 6,7-Dimethyl-8-(D-ribityl)lumazine; 5-Amino-6-(5'-phospho-D-ribitylamino)uracil; 5-Amino-6-(1-D-ribitylamino)uracil; 7-Hydroxy-6-methyl-8-ribityllumazine; L-3,4-Dihydroxybutan-2-one 4-phosphate; 2-Amino-5-formylamino-6-(5-phospho-D-ribosylamino)pyrimidin-4(3H)-one; 2,5-Diamino-6-(5-phospho-D-ribitylamino)pyrimidin-4(3H)-one; Dimethylallyl phosphate; Prenylated FMNH2

This pathway is Riboflavin metabolism - Helicobacter mustelae.
KEGG pathway hms00740
Class: Metabolism > Metabolism of cofactors and vitamins

Related pathways:
- Pentose phosphate pathway; Pentose and glucuronate interconversions; Purine metabolism; Porphyrin metabolism; Terpenoid backbone biosynthesis
